Organism: Mus musculus
EC: 4.1.2.13
Copies in the complex: 4

Reactions catalysed:
Fructose 1,6-bisphosphate => D-Glyceraldehyde 3-phosphate + Dihydroxyacetone phosphate
Fructose 1,6-bisphosphate <=> Dihydroxyacetone phosphate + D-Glyceraldehyde 3-phosphate
Fructose 1-phosphate <=> Dihydroxyacetone phosphate + Glyceraldehyde

Enzyme or complex: Fructose-bisphosphate aldolase A (Fructose-bisphosphate aldolase B, Aldob, UniProt Q91Y97)